L-threonine biosynthesis in Tepiditoga spiralis

Class: Amino-acid biosynthesis. Proteins placed by automatic annotation (unreviewed entries).

Sub-pathway: L-threonine from L-aspartate
Step 1 of 5: aspartate kinase (EC 2.7.2.4). Genes: OSSY52_09980 (A0A7G1G7F0), OSSY52_04200 (A0A7G1GA55)
  L-aspartate + ATP = 4-phospho-L-aspartate + ADP [RHEA:23776]
